Phosphonate and phosphinate metabolism in unclassified Lachnoclostridium (metagenomic species pangenome msp_0780)
Subsystem of Gut microbiome atlas model msp_0780, a genome-scale metabolic model of unclassified Lachnoclostridium (metagenomic species pangenome msp_0780). It holds 3 reactions.
The model file names no subsystems; reactions are grouped by the subsystem or pathway that their identifiers have in BiGG, VMH, KEGG or MetaCyc, so a group may be only a fragment of its pathway.

1. Phosphoenolpyruvate 2,3-phosphonomutase, EC 5.4.2.9
   Phosphoenolpyruvate => H+ + 3-Phosphonopyruvate  (cytosol)

2. (2-Aminoethyl)phosphonate:pyruvate aminotransferase, EC 2.6.1.37
   Pyruvate + Ciliatine <=> L-Alanine + Phosphonoacetaldehyde  (cytosol)

3. acetyl-CoA:demethylphosphinothricin N-acetyltransferase, EC 2.3.1.-, 2.3.1.183
   Acetyl-CoA + Demethylphosphinothricin <=> CoA + N-Adpt  (cytosol)